# Lipid metabolism > phytosterol metabolism > plant sterol pathway > sterol delta8-delta7 isomerase

Organism: Spirodela polyrhiza
Source: MapMan bin assignment (MapMan store resource 545)

Genes assigned to this bin (1):
- spipo7g0066900

Identifier: 5.5.1.4
Parent bin: Lipid metabolism > phytosterol metabolism > plant sterol pathway
